Protein biosynthesis > ribosome biogenesis > small ribosomal subunit (SSU) > SSU proteome > component RPS5
Utricularia gibba, MapMan bin assignment (PLAZA 5.0)

Identifier: 17.1.3.1.6
Parent bin: Protein biosynthesis > ribosome biogenesis > small ribosomal subunit (SSU) > SSU proteome

Genes assigned to this bin (3):
- unitig_899.g15071
- unitig_736.g22310
- unitig_749.g14026
